# Protein modification > acetylation > NatC N-terminal acetylase complex

Organism: Sequoiadendron giganteum
Source: MapMan bin assignment (PLAZA 5.0)

Protein modification > acetylation > NatC N-terminal acetylase complex > catalytic component NAA30 (1):
SEGI_41446

Protein modification > acetylation > NatC N-terminal acetylase complex > auxiliary component NAA35 (1):
SEGI_14008

Identifier: 18.2.3
Parent bin: Protein modification > acetylation
Child terms with annotated genes: Protein modification > acetylation > NatC N-terminal acetylase complex > catalytic component NAA30 (1); Protein modification > acetylation > NatC N-terminal acetylase complex > auxiliary component NAA35 (1)
